Organism: Candidatus Kinetoplastibacterium desouzaii TCC079E, genome GCF_000340795.1 (Betaproteobacteria); 9 of 12 orthologous groups of one pathway present.

- MetL1, Aspartate kinase (COG0527; EC 2.7.2.4): CDSE_RS00875 (WP_015396134.1, 424 aa)
- Asd, Aspartate-semialdehyde dehydrogenase (COG0136; EC 1.2.1.11): CDSE_RS01210 (WP_015396188.1, 375 aa)
- DapA, 4-hydroxy-tetrahydrodipicolinate synthase (COG0329; EC 4.3.3.7): CDSE_RS00805 (WP_015396120.1, 298 aa)
- DapB, 4-hydroxy-tetrahydrodipicolinate reductase (COG0289; EC 1.17.1.8): CDSE_RS02790 (WP_015396491.1, 267 aa)
- DapD, Tetrahydrodipicolinate N-succinyltransferase (COG2171; EC 2.3.1.117): CDSE_RS01300 (WP_015396205.1, 273 aa)
- DapF, Diaminopimelate epimerase (COG0253; EC 5.1.1.7): CDSE_RS03565 (WP_015396641.1, 298 aa)
- LysA, Diaminopimelate decarboxylase (COG0019; EC 4.1.1.20): CDSE_RS03680 (WP_015396665.1, 418 aa)
- ARO8, 2-aminoadipate aminotransferase (COG1167; EC 2.6.1.39): CDSE_RS03635 (WP_015396655.1, 401 aa)
- LysX, LysW-2-aminoadipate ligase (COG0189; EC 6.3.2.43): CDSE_RS01240 (WP_015396193.1, 321 aa)
Not found in this genome: AbgB (COG1473), Lys2b (COG3320), Saccharopine reductase (COG1748)

Pathway or system: Lysine biosynthesis.
